Sulfur metabolism in Chondromyces crocatus Cm c5
Subsystem of EMBL GEMs Chondromyces crocatus Cm c5, a genome-scale metabolic model of Chondromyces crocatus Cm c5. It holds 6 reactions and 4 genes.
The model file names no subsystems; reactions are grouped by the subsystem or pathway that their identifiers have in BiGG, VMH, KEGG or MetaCyc, so a group may be only a fragment of its pathway.

reaction | equation | compartment | EC | gene rule | PMID
Adenosine 5'-phosphosulfate reductase; | Adenosine 5'-phosphosulfate + Reduced thioredoxin -> AMP + 2 H+ + Sulfite + Oxidized thioredoxin | cytosol | 1.8.4.10 | WP_050428919.1 | -
Sulfite reductase (NADPH2) | 5 H+ + 3 NADPH + Sulfite -> 3 H2O + Hydrogen sulfide + 3 NADP+ | cytosol | 1.8.1.2 | WP_050434499.1 and WP_082363609.1 | -
FMNH2 dependent monooxygenase | Reduced FMN + O2 + Taurine -> Aminoacetaldehyde + FMN + H+ + H2O + Sulfite | cytosol | - | - | -
Aminoacetaldehyde oxidation | Aminoacetaldehyde + H2O + NAD+ -> Glycine + 2 H+ + NADH | cytosol | - | WP_050428987.1 | -
Metanesulfonate reductase  NADPH2 | 3 H2O + 3 NADP+ + Methanethiol <-> 4 H+ + Methanesulfonate + 3 NADPH | cytosol | 1.8.2.2 | - | -
Sulfite reductase (menaquinol) periplasmic | 3 Menaquinol 8 [cytosol] + 2 H+ [periplasm] + Sulfite [periplasm] -> 3 Menaquinone 8 [cytosol] + 3 H2O [periplasm] + Hydrogen sulfide [periplasm] | several | - | - | -

Genes: WP_050428987.1, WP_050428919.1, WP_050434499.1, WP_082363609.1